Organism: Citrus sinensis. Proteins placed by automatic annotation (unreviewed entries).

Member: ribonucleoside-diphosphate reductase (EC 1.17.4.1). Genes: CISIN_1g003561mg (A0A067DM21), CISIN_1g003602mg (A0A067ETE3), CISIN_1g003575mg (A0A067H882)
  a 2'-deoxyribonucleoside 5'-diphosphate + [thioredoxin]-disulfide + H2O = a ribonucleoside 5'-diphosphate + [thioredoxin]-dithiol [RHEA:23252]

Pathway: DNA replication (genetic information processing) in Citrus sinensis.
